Cholesterol biosynthesis in Mus musculus

Class: Steroid biosynthesis. Proteins placed by automatic annotation (unreviewed entries).

Member: Delta(14)-sterol reductase (EC 1.3.1.70). Genes: Tm7sf2 (E0CZ93)
  4,4-dimethyl-5alpha-cholesta-8,24-dien-3beta-ol + NADP(+) = 4,4-dimethyl-5alpha-cholesta-8,14,24-trien-3beta-ol + NADPH + H(+) [RHEA:18561]
  4,4-dimethyl-8,14-cholestadien-3beta-ol + NADPH + H(+) = 4,4-dimethyl-5alpha-cholest-8-en-3beta-ol + NADP(+) [RHEA:46812]
  5alpha-cholest-8,14-dien-3beta-ol + NADPH + H(+) = 5alpha-cholest-8-en-3beta-ol + NADP(+) [RHEA:46456]
Member: diphosphomevalonate decarboxylase (EC 4.1.1.33). Genes: Mvd (Q3UYC1)
  (R)-5-diphosphomevalonate + ATP = isopentenyl diphosphate + ADP + CO2 + phosphate [RHEA:23732]
Member: 7-dehydrocholesterol reductase (EC 1.3.1.21); cholesterol-5,6-oxide hydrolase (EC 3.3.2.11). Genes: Dhcr7 (A0A140LIT2)
  cholesterol + NADP(+) = 7-dehydrocholesterol + NADPH + H(+) [RHEA:23984]
  7-dehydrodesmosterol + NADPH + H(+) = desmosterol + NADP(+) [RHEA:46740]
  5,6alpha-epoxy-5alpha-cholestan-3beta-ol + H2O = 5alpha-cholestane-3beta,5,6beta-triol [RHEA:11964]
  5,6beta-epoxy-5beta-cholestan-3beta-ol + H2O = 5alpha-cholestane-3beta,5,6beta-triol [RHEA:15113]
Member: 7-dehydrocholesterol reductase (EC 1.3.1.21); cholesterol-5,6-oxide hydrolase (EC 3.3.2.11). Genes: Dhcr7 (Q3UIQ5)
  cholesterol + NADP(+) = 7-dehydrocholesterol + NADPH + H(+) [RHEA:23984]
  7-dehydrodesmosterol + NADPH + H(+) = desmosterol + NADP(+) [RHEA:46740]
  5,6beta-epoxy-5beta-cholestan-3beta-ol + H2O = 5alpha-cholestane-3beta,5,6beta-triol [RHEA:15113]
  5,6alpha-epoxy-5alpha-cholestan-3beta-ol + H2O = 5alpha-cholestane-3beta,5,6beta-triol [RHEA:11964]
Member: Delta(14)-sterol reductase (EC 1.3.1.70). Genes: Lbr (A0A0A6YY12)
  5alpha-cholest-8,14-dien-3beta-ol + NADPH + H(+) = 5alpha-cholest-8-en-3beta-ol + NADP(+) [RHEA:46456]
  4,4-dimethyl-5alpha-cholesta-8,24-dien-3beta-ol + NADP(+) = 4,4-dimethyl-5alpha-cholesta-8,14,24-trien-3beta-ol + NADPH + H(+) [RHEA:18561]
  4,4-dimethyl-8,14-cholestadien-3beta-ol + NADPH + H(+) = 4,4-dimethyl-5alpha-cholest-8-en-3beta-ol + NADP(+) [RHEA:46812]
Member: Delta(14)-sterol reductase (EC 1.3.1.70). Genes: Tm7sf2 (E9Q4M8)
  5alpha-cholest-8,14-dien-3beta-ol + NADPH + H(+) = 5alpha-cholest-8-en-3beta-ol + NADP(+) [RHEA:46456]
  4,4-dimethyl-8,14-cholestadien-3beta-ol + NADPH + H(+) = 4,4-dimethyl-5alpha-cholest-8-en-3beta-ol + NADP(+) [RHEA:46812]
  4,4-dimethyl-5alpha-cholesta-8,24-dien-3beta-ol + NADP(+) = 4,4-dimethyl-5alpha-cholesta-8,14,24-trien-3beta-ol + NADPH + H(+) [RHEA:18561]
Member: Delta(14)-sterol reductase (EC 1.3.1.70). Genes: Tm7sf2 (E0CX92)
  4,4-dimethyl-8,14-cholestadien-3beta-ol + NADPH + H(+) = 4,4-dimethyl-5alpha-cholest-8-en-3beta-ol + NADP(+) [RHEA:46812]
  4,4-dimethyl-5alpha-cholesta-8,24-dien-3beta-ol + NADP(+) = 4,4-dimethyl-5alpha-cholesta-8,14,24-trien-3beta-ol + NADPH + H(+) [RHEA:18561]
  5alpha-cholest-8,14-dien-3beta-ol + NADPH + H(+) = 5alpha-cholest-8-en-3beta-ol + NADP(+) [RHEA:46456]
Member: 7-dehydrocholesterol reductase (EC 1.3.1.21); Delta(14)-sterol reductase (EC 1.3.1.70). Genes: Dhcr7 (D3YXR4)
  4,4-dimethyl-8,14-cholestadien-3beta-ol + NADPH + H(+) = 4,4-dimethyl-5alpha-cholest-8-en-3beta-ol + NADP(+) [RHEA:46812]
  cholesterol + NADP(+) = 7-dehydrocholesterol + NADPH + H(+) [RHEA:23984]
  5alpha-cholest-8,14-dien-3beta-ol + NADPH + H(+) = 5alpha-cholest-8-en-3beta-ol + NADP(+) [RHEA:46456]
  4,4-dimethyl-5alpha-cholesta-8,24-dien-3beta-ol + NADP(+) = 4,4-dimethyl-5alpha-cholesta-8,14,24-trien-3beta-ol + NADPH + H(+) [RHEA:18561]
  7-dehydrodesmosterol + NADPH + H(+) = desmosterol + NADP(+) [RHEA:46740]
Member: Delta(14)-sterol reductase (EC 1.3.1.70). Genes: Tm7sf2 (E0CX74)
  4,4-dimethyl-8,14-cholestadien-3beta-ol + NADPH + H(+) = 4,4-dimethyl-5alpha-cholest-8-en-3beta-ol + NADP(+) [RHEA:46812]
  5alpha-cholest-8,14-dien-3beta-ol + NADPH + H(+) = 5alpha-cholest-8-en-3beta-ol + NADP(+) [RHEA:46456]
  4,4-dimethyl-5alpha-cholesta-8,24-dien-3beta-ol + NADP(+) = 4,4-dimethyl-5alpha-cholesta-8,14,24-trien-3beta-ol + NADPH + H(+) [RHEA:18561]
